Biosynthesis of enediyne antibiotics - Auritidibacter ignavus
KEGG pathway aig01059
Organism: Auritidibacter ignavus (Prokaryotes > Bacteria > Actinomycetota > Auritidibacter)
The steps and any description are KEGG's general ones. This genome's genes are matched to them by orthology.
Only part of this genome's gene assignments is listed here.
Class: Metabolism > Metabolism of terpenoids and polyketides

Enediyne natural products are potent antitumor antibiotics produced by a variety of Actinomycetes. Enediyne has a unique structure consisting of three building blocks: aromatic, sugar and enediyne core. The enediyne core contains two acetylenic groups conjugated to a double bond in a 9- or 10-membered ring, and it is synthesized by an iterative type I polyketide synthase and other tailoring proteins. The 10-membered enediyne such as calicheamicin also contains an allylic trisulfide group, which acts as a trigger for diradical formation. This diagram shows the biosynthesis of C-1027, maduropeptin, neocarzinostatin, kedarcidin and calicheamicin. Some aromatic moieties are synthesized via iterative type I polyketide synthases, and others are derived from chorismate and aromatic amino acids such as tyrosine and azatyrosine. Finally, the aromatic and sugar building blocks are attached to the enediyne core by acyltransferases, condensation enzymes and glucosyltransferases.

## Reactions
- 2-Hydroxy-5-methyl-1-naphthoate => 2,7-Dihydroxy-5-methyl-1-naphthoate. 2-Hydroxy-5-methyl-1-naphthoate + 2 Reduced ferredoxin + 2 H+ + Oxygen <=> 2,7-Dihydroxy-5-methyl-1-naphthoate + 2 Oxidized ferredoxin + H2O (R10796, EC 1.14.15.31). Catalysed by 2-hydroxy-5-methyl-1-naphthoate 7-hydroxylase: QDX25_05985.
